EMBL GEMs Lactobacillus sharpeae JCM 1186 DSM 20505: Tyrosine, Tryptophan, and Phenylalanine Metabolism
Organism: Lactobacillus sharpeae JCM 1186 DSM 20505
13 reactions and 9 genes.
The model file names no subsystems; reactions are grouped by the subsystem or pathway that their identifiers have in BiGG, VMH, KEGG or MetaCyc, so a group may be only a fragment of its pathway.

1. Anthranilate synthase (ANS), EC 4.1.3.27
   Chorismate + L-Glutamine -> Anthranilate + L-Glutamate + H+ + Pyruvate  (cytosol)
   Genes: WP_056975361.1

2. Anthranilate phosphoribosyltransferase (ANPRT), EC 2.4.2.18
   Anthranilate + 5-Phospho-alpha-D-ribose 1-diphosphate -> Diphosphate + N-(5-Phospho-D-ribosyl)anthranilate  (cytosol)
   Genes: WP_054679980.1

3. Phosphoribosylanthranilate isomerase (irreversible) (PRAIi), EC 5.3.1.24
   N-(5-Phospho-D-ribosyl)anthranilate -> 1-(2-Carboxyphenylamino)-1-deoxy-D-ribulose 5-phosphate  (cytosol)
   Genes: WP_056975494.1

4. Indole-3-glycerol-phosphate synthase (IGPS), EC 4.1.1.48
   1-(2-Carboxyphenylamino)-1-deoxy-D-ribulose 5-phosphate + H+ -> C'-(3-Indolyl)-glycerol 3-phosphate + CO2 + H2O  (cytosol)
   Genes: WP_056975496.1

5. Tryptophan synthase (indoleglycerol phosphate) (TRPS1), EC 4.2.1.20
   C'-(3-Indolyl)-glycerol 3-phosphate + L-Serine -> Glyceraldehyde 3-phosphate + H2O + L-Tryptophan  (cytosol)
   Genes: WP_054679976.1 and WP_056975498.1

6. Tryptophan synthase (indoleglycerol phosphate) (TRPS3), EC 4.2.1.20
   C'-(3-Indolyl)-glycerol 3-phosphate -> Glyceraldehyde 3-phosphate + Indole  (cytosol)
   Genes: WP_054679976.1

7. Tryptophan synthase (indole) (TRPS2), EC 4.2.1.20
   Indole + L-Serine -> H2O + L-Tryptophan  (cytosol)
   Genes: WP_056975498.1

8. Phenylalanine transaminase (PHETA1), EC 2.6.1.9
   2-Oxoglutarate + L-Phenylalanine <-> L-Glutamate + Phenylpyruvate  (cytosol)
   Genes: WP_054677108.1 or WP_082620464.1

9. Tyrosine transaminase (TYRTA), EC 2.6.1.1, 2.6.1.5, 2.6.1.57
   2-Oxoglutarate + L-Tyrosine <-> 3-(4-Hydroxyphenyl)pyruvate + L-Glutamate  (cytosol)
   Genes: WP_054677108.1

10. Indolepyruvate ferredoxin oxidoreductase (phenylpyvurate) (IOR2b)
   CoA + Phenylpyruvate + Ferredoxin (oxidized form 4:2) <-> CO2 + H+ + Phenylacetyl-CoA + Ferredoxin (reduced form 4:2)  (cytosol)

11. Chorismate mutase (CHORM), EC 5.4.99.5
   Chorismate -> Prephenate  (cytosol)
   Genes: WP_054677175.1

12. Prephenate dehydrogenase (PPND), EC 1.3.1.12
   NAD+ + Prephenate -> 3-(4-Hydroxyphenyl)pyruvate + CO2 + NADH  (cytosol)

13. Prephenate dehydratase (PPNDH), EC 4.2.1.91
   H+ + Prephenate -> CO2 + H2O + Phenylpyruvate  (cytosol)